EMBL GEMs Azohydromonas australica DSM 1124: Vitamins and Cofactor Biosynthesis
Organism: Azohydromonas australica DSM 1124
3 reactions and 3 genes.
The model file names no subsystems; reactions are grouped by the subsystem or pathway that their identifiers have in BiGG, VMH, KEGG or MetaCyc, so a group may be only a fragment of its pathway.

reaction | equation | compartment | EC | gene rule | PMID
ACPS: Acyl Carrier Protein Synthase | Coenzyme A + H2O -> 2 H+ + Pantetheine 4'-phosphate + Adenosine 3',5'-bisphosphate | cytosol | 3.6.1.- | WP_028999313.1 | -
MECDPDH4: 2C-methyl-D-erythritol 2,4 cyclodiphosphate dehydratase | 2-C-methyl-D-erythritol 2,4-cyclodiphosphate + H+ + Ferredoxin (reduced form 4:2) -> 1-hydroxy-2-methyl-2-(E)-butenyl 4-diphosphate + H2O + Ferredoxin (oxidized form 4:2) | cytosol | - | WP_028999192.1 | -
PPNCL: Phosphopantothenate-cysteine ligase | D-4'-Phosphopantothenate + CTP + L-Cysteine -> N-((R)-4-Phosphopantothenoyl)-L-cysteine + CDP + H+ + Phosphate | cytosol | 6.3.2.5 | WP_028999253.1 | -

Genes: WP_028999313.1, WP_028999192.1, WP_028999253.1